1,3-β-D-glucan biosynthesis

Organism: Volvox carteri
Source: VcarteriCyc enzyme list, placed on PMN pathways by enzyme name (computationally predicted pathway/genome database)

Identifier: PWY-6773
Synonyms: callose biosynthesis
Pathway class: Polysaccharide Biosynthesis
Evidence in the reference record: computational

Summary (from the reference record of this pathway):
Cell walls of higher plants contain callose, which is a linear homopolysaccharide made up a 1,3-β-D-glucan with β-1,6 branches. Callose plays an important role in many processes associated with plant development and in response to environmental stimuli in the form of abiotic and biotic stresses. Callose is also a transitory component of cell plate involved in the formation of new walls during cell division. It is a structural component of plasmodesmatal canals, and is also found in developing cell walls of fibre cells and cotton seed hairs [PMID 19410266]. The source for the sugar units for callose biosynthesis is UDP-D-glucose, and the main enzyme in callose biosynthesis is callose synthase. The molecular mechanism underlying callose biosynthesis is still poorly understood. Molecular studies have revealed a set of genes in Arabidopsis genome that catalyze and degrade callose [PMID 19286936]. 12 glucan synthase like (GSL) genes appear to be involved in male gametogenesis in Arabidopsis [PMID 18315544]. Two genes, GSL1 and GSL5, are also known to play a role in pollen development and fertility [PMID 16021399]. Callose is degraded by β-1,3-glucanases [PMID 11785931]. See [PMID 19816126] for a review.

Steps:
1. UDP-α-D-glucose + a 1,3-β-D-glucan => a 1,3-β-D-glucan + UDP (EC 2.4.1.34; 13-BETA-GLUCAN-SYNTHASE-RXN)
   enzyme: callose synthase, encoded by Vocar.0015s0222, Vocar.0011s0191, Vocar.0001s0212, Vocar.0015s0253

Genes (4): Vocar.0015s0222, Vocar.0011s0191, Vocar.0001s0212, Vocar.0015s0253
